Threonine biosynthesis in Tepidibacter 8C15b

Genome GCF_934924865.1 (Clostridia); 3 of 3 orthologous groups present.

- ThrB, Homoserine kinase (COG0083; EC 2.7.1.39): M2214_RS03615 (WP_248482900.1, 292 aa)
  L-homoserine + ATP = O-phospho-L-homoserine + ADP + H(+)
- SrkA, Homoserine kinase (COG2334; EC 2.7.1.39): M2214_RS01265 (WP_248481915.1, 398 aa)
  L-homoserine + ATP = O-phospho-L-homoserine + ADP + H(+)
- ThrC, Threonine synthase (COG0498; EC 4.2.3.1): M2214_RS03620 (WP_248484747.1, 493 aa)
  O-phospho-L-homoserine + H2O = L-threonine + phosphate
